# Protein homeostasis > ubiquitin-proteasome system > 26S proteasome > 20S core particle > beta-type components

Organism: Durio zibethinus
Source: MapMan bin assignment (PLAZA 5.0)

Protein homeostasis > ubiquitin-proteasome system > 26S proteasome > 20S core particle > beta-type components > component beta type-1 (2):
Duzib150G0262 Duzib168G0804

Protein homeostasis > ubiquitin-proteasome system > 26S proteasome > 20S core particle > beta-type components > component beta type-2 (2):
- Duzib187G1719
- Duzib147G0622

Protein homeostasis > ubiquitin-proteasome system > 26S proteasome > 20S core particle > beta-type components > component beta type-3 (3):
- Duzib041G0810
- Duzib093G1643
- Duzib116G0378

Protein homeostasis > ubiquitin-proteasome system > 26S proteasome > 20S core particle > beta-type components > component beta type-4 (2):
- Duzib151G0089
- Duzib212G0469

Protein homeostasis > ubiquitin-proteasome system > 26S proteasome > 20S core particle > beta-type components > component beta type-5 (2):
Duzib251G0571, Duzib268G0982

Protein homeostasis > ubiquitin-proteasome system > 26S proteasome > 20S core particle > beta-type components > component beta type-6 (3):
- Duzib133G0737
- Duzib138G1909
- Duzib205G0787

Protein homeostasis > ubiquitin-proteasome system > 26S proteasome > 20S core particle > beta-type components > component beta type-7 (3):
Duzib106G0507, Duzib177G1218, Duzib128G1806

Identifier: 19.2.5.1.2
Parent bin: Protein homeostasis > ubiquitin-proteasome system > 26S proteasome > 20S core particle
Child terms with annotated genes: Protein homeostasis > ubiquitin-proteasome system > 26S proteasome > 20S core particle > beta-type components > component beta type-1 (2); Protein homeostasis > ubiquitin-proteasome system > 26S proteasome > 20S core particle > beta-type components > component beta type-2 (2); Protein homeostasis > ubiquitin-proteasome system > 26S proteasome > 20S core particle > beta-type components > component beta type-3 (3); Protein homeostasis > ubiquitin-proteasome system > 26S proteasome > 20S core particle > beta-type components > component beta type-4 (2); Protein homeostasis > ubiquitin-proteasome system > 26S proteasome > 20S core particle > beta-type components > component beta type-5 (2); Protein homeostasis > ubiquitin-proteasome system > 26S proteasome > 20S core particle > beta-type components > component beta type-6 (3); Protein homeostasis > ubiquitin-proteasome system > 26S proteasome > 20S core particle > beta-type components > component beta type-7 (3)
